MapMan bin: Vesicle trafficking > post-Golgi trafficking > target membrane fusion > membrane fusion complexes > Qc-type SNARE components > SYP7-group component
Species: Punica granatum
Database: MapMan bin assignment (PLAZA 5.0)
Identifier: 22.3.5.1.4.3
Parent bin: Vesicle trafficking > post-Golgi trafficking > target membrane fusion > membrane fusion complexes > Qc-type SNARE components

Genes assigned to this bin (3):
- PGR004G1135
- PGR042G2656
- PGR119G0446
